Organism: Streptomyces sedi. Proteins placed by automatic annotation (unreviewed entries).

Member: aconitate hydratase (EC 4.2.1.3). Genes: acnA (FH715_09085, A0A5C4V7A2)
  citrate = D-threo-isocitrate [RHEA:10336]
Member: 3-isopropylmalate dehydratase (EC 4.2.1.33). Genes: leuC (FH715_21665, A0A5C4UUI5)
  (2R,3S)-3-isopropylmalate = (2S)-2-isopropylmalate [RHEA:32287]

Pathway: propanoate degradation (organic acid metabolism) in Streptomyces sedi.
